Organism: Blastococcus mobilis. Proteins placed by automatic annotation (unreviewed entries).

Sub-pathway: CDP-diacylglycerol from sn-glycerol 3-phosphate
Step 3 of 3: phosphatidate cytidylyltransferase (EC 2.7.7.41). Genes: SAMN06272737_13136 (A0A238ZQ72)
  a 1,2-diacyl-sn-glycero-3-phosphate + CTP + H(+) = a CDP-1,2-diacyl-sn-glycerol + diphosphate [RHEA:16229]

Pathway: CDP-diacylglycerol biosynthesis (phospholipid metabolism) in Blastococcus mobilis.
